Organism: Rattus norvegicus (translated from human by orthology)
Evidence: text mining, prediction, high-throughput screens or automatic expansion of pathway diagrams; not curated as such by hand

Text-mined or predicted regulation:
- E2f4 regulates transcription of [this gene product] [ARACNe-GTEx, HTRIdb, PAZAR, DoRothEA confidence D; PMID 17531812]
- Transcription factors without a cited paper, each regulates transcription of [this gene product]: A0A8I5ZMQ8, Egr1, Esr1, Ets1, Fos, Foxa1, Hnf4a, Tfap2c [PAZAR, DoRothEA confidence D]; Nrf1, Rad21, Srebf1 [ENCODE-proximal]; Zfp263 [ARACNe-GTEx, PAZAR, DoRothEA confidence D]

Target: A0A8I5ZU60
Identifier: A0A8I5ZU60